FMN biosynthesis in Streptomyces malaysiensis

Class: Cofactor biosynthesis. Proteins placed by automatic annotation (unreviewed entries).

Sub-pathway: FMN from riboflavin (ATP route)
Step 1 of 1: riboflavin kinase (EC 2.7.1.26); FAD synthase (EC 2.7.7.2). Genes: SMF913_28005 (A0A2J7YWY0)
  riboflavin + ATP = FMN + ADP + H(+) [RHEA:14357]
  FMN + ATP + H(+) = FAD + diphosphate [RHEA:17237]
